A KEGG organism pathway
Organism: Thiolapillus brandeum (Prokaryotes > Bacteria > other Gammaproteobacteria > Thiolapillus)
Projected from a reference pathway through KEGG orthologs, so not all of it need apply to this organism.

[Reactions]
- D-Glucose 1-phosphate => dTDP-glucose. dTTP + D-Glucose 1-phosphate <=> Diphosphate + dTDP-glucose (R02328, EC 2.7.7.24). Catalysed by glucose-1-phosphate thymidylyltransferase: rfbA (TBH_C0114).
- dTDP-glucose => dTDP-4-oxo-6-deoxy-D-glucose. dTDP-glucose <=> dTDP-4-oxo-6-deoxy-D-glucose + H2O (R06513, EC 4.2.1.46). Catalysed by dTDP-glucose 4,6-dehydratase: rfbB (TBH_C0113).

The pathway described above: Acarbose and validamycin biosynthesis - Thiolapillus brandeum
KEGG pathway tbn00525
Class: Metabolism > Biosynthesis of other secondary metabolites
